DUMP biosynthesis in Steroidobacter agaridevorans

Class: Pyrimidine metabolism. Proteins placed by automatic annotation (unreviewed entries).

Sub-pathway: dUMP from dCTP (dUTP route)
Step 1 of 2: dCTP deaminase (EC 3.5.4.13). Genes: paxA (GCM10011487_65400, A0A829YMR5)
  dCTP + H2O + H(+) = dUTP + NH4(+) [RHEA:22680]
Step 2 of 2: dUTP diphosphatase (EC 3.6.1.23). Genes: dut (GCM10011487_28870, A0A829YC94)
  dUTP + H2O = dUMP + diphosphate + H(+) [RHEA:10248]
